A KEGG organism pathway
Organism: Martelella lutilitoris (Prokaryotes > Bacteria > Alphaproteobacteria > Martelella)
The steps and any description are KEGG's general ones. This genome's genes are matched to them by orthology.

## Reactions
- 1-Hydroxymethylnaphthalene => 1-Naphthaldehyde. 1-Hydroxymethylnaphthalene + NAD+ <=> 1-Naphthaldehyde + NADH + H+ (R06917, EC 1.1.1.1). Catalysed by S-(hydroxymethyl)glutathione dehydrogenase / alcohol dehydrogenase: JET14_10240; acetaldehyde dehydrogenase / alcohol dehydrogenase: adhE (JET14_02275).
- (2-Naphthyl)methanol => 2-Naphthaldehyde. (2-Naphthyl)methanol + NAD+ <=> 2-Naphthaldehyde + NADH + H+ (R06927, EC 1.1.1.1). Catalysed by S-(hydroxymethyl)glutathione dehydrogenase / alcohol dehydrogenase: JET14_10240; acetaldehyde dehydrogenase / alcohol dehydrogenase: adhE.

This pathway is Naphthalene degradation - Martelella lutilitoris.
KEGG pathway mlut00626
Class: Metabolism > Xenobiotics biodegradation and metabolism
